L-arginine biosynthesis in Botrimarina mediterranea

Class: Amino-acid biosynthesis. Proteins placed by automatic annotation (unreviewed entries).

Sub-pathway: N(2)-acetyl-L-ornithine from L-glutamate
Step 1 of 4: amino-acid N-acetyltransferase (EC 2.3.1.1); glutamate N-acetyltransferase (EC 2.3.1.35). Genes: argJ (Spa11_15330, A0A518K6C8)
  L-glutamate + acetyl-CoA = N-acetyl-L-glutamate + CoA + H(+) [RHEA:24292]
  N(2)-acetyl-L-ornithine + L-glutamate = N-acetyl-L-glutamate + L-ornithine [RHEA:15349]
Step 2 of 4: acetylglutamate kinase (EC 2.7.2.8). Genes: argB (Spa11_07210, A0A518K417)
  N-acetyl-L-glutamate + ATP = N-acetyl-L-glutamyl 5-phosphate + ADP [RHEA:14629]
Step 3 of 4: N-acetyl-gamma-glutamyl-phosphate reductase (EC 1.2.1.38). Genes: argC (Spa11_15320, A0A518K6B6)
  N-acetyl-L-glutamate 5-semialdehyde + phosphate + NADP(+) = N-acetyl-L-glutamyl 5-phosphate + NADPH + H(+) [RHEA:21588]
Step 4 of 4: acetylornithine transaminase (EC 2.6.1.11). Genes: argD (Spa11_07220, A0A518K416)
  N(2)-acetyl-L-ornithine + 2-oxoglutarate = N-acetyl-L-glutamate 5-semialdehyde + L-glutamate [RHEA:18049]

Sub-pathway: carbamoyl phosphate from bicarbonate
Step 1 of 1: carbamoyl-phosphate synthase (glutamine-hydrolyzing) (EC 6.3.5.5). Genes: carA (Spa11_46370, A0A518KF39)
  hydrogencarbonate + L-glutamine + 2 ATP + H2O = carbamoyl phosphate + L-glutamate + 2 ADP + phosphate + 2 H(+) [RHEA:18633]
  L-glutamine + H2O = L-glutamate + NH4(+) [RHEA:15889]
Step 1 of 1: carbamoyl-phosphate synthase (glutamine-hydrolyzing) (EC 6.3.5.5); carbamoyl-phosphate synthase (ammonia) (EC 6.3.4.16). Genes: carB (Spa11_46380, A0A518KF43)
  hydrogencarbonate + L-glutamine + 2 ATP + H2O = carbamoyl phosphate + L-glutamate + 2 ADP + phosphate + 2 H(+) [RHEA:18633]
  hydrogencarbonate + NH4(+) + 2 ATP = carbamoyl phosphate + 2 ADP + phosphate + 2 H(+) [RHEA:18029]

Sub-pathway: L-arginine from L-ornithine and carbamoyl phosphate
Step 2 of 3: argininosuccinate synthase (EC 6.3.4.5). Genes: argG (Spa11_36500, A0A518KCA2)
  L-citrulline + L-aspartate + ATP = 2-(N(omega)-L-arginino)succinate + AMP + diphosphate + H(+) [RHEA:10932]
Step 3 of 3: argininosuccinate lyase (EC 4.3.2.1). Genes: argH (Spa11_46450, A0A518KF47)
  2-(N(omega)-L-arginino)succinate = fumarate + L-arginine [RHEA:24020]
